Organism: Aspergillus welwitschiae. Proteins placed by automatic annotation (unreviewed entries).

Sub-pathway: prephenate from chorismate
Step 1 of 1: chorismate mutase (EC 5.4.99.5). Genes: BDQ94DRAFT_70720 (A0A3F3QFB3)
  chorismate = prephenate [RHEA:13897]

Pathway: prephenate biosynthesis (metabolic intermediate biosynthesis) in Aspergillus welwitschiae.
